Age-related macular degeneration
Danio rerio pathway, WikiPathways WP5526
This pathway was inferred from Homo sapiens pathway WP5526.gpml (WP5526_r140860) with a 88.0% conversion rate.
Classified as: age related macular degeneration; retinal pigment epithelial cell

Age-related macular degeneration (AMD) is a leading cause of vision impairment in individuals aged 55 and older in the Western world.  This diagram shows metabolic pathway crosstalk in AMD. 


In AMD, the upregulation of PARP2 expression leads to the downregulation of SIRT1. The depletion of SIRT1, a NAD+-dependent deacetylase, causes acetylation and inactivation of PGC-1α. Reduced SIRT1 levels activate the TORC1 complex in AMD, which inhibits autophagy through phosphorylation-mediated suppression of Atg13 and ULK1. Additionally, activated mTOR enhances glycolysis. MAPK3 expression is reduced in AMD RPE cells, which can result in increased PMAIP1 mRNA levels, leading to higher NOXA protein expression. NOXA promotes changes in the mitochondrial membrane and the release of apoptogenic proteins. MDH1, a key gene in energy metabolism, is upregulated in AMD RPE cells. This cytosolic enzyme plays an essential role in the malate-aspartate shuttle, allowing malate to pass through the mitochondrial membrane, and facilitates the NAD/NADH-dependent reversible oxidation of oxaloacetate to malate. In AMD RPE cells, reduced AMPK activity may disrupt both catabolic and anabolic processes, further downregulating PGC-1α and SIRT1.


Inspired by Figure 7 in Zhang et al. (2020).

Steps of the pathway (the order is not curated; it follows the arrows of the diagram):
1. mapk3 -| PMAIP1 [mitochondria]
2. PMAIP1 [mitochondria] -> [Mitochondrial damage] (dashed line)
3. PMAIP1 [mitochondria] -> [Apoptosis] (dashed line)
4. parp2 [nucleus] -> [Autophagy] (dashed line)
5. parp2 [nucleus] -> [Lipid degeneration] (dashed line)
6. parp2 [nucleus] -| ppargc1a [nucleus] (dashed line)
7. parp2 [nucleus] -| sirt1 [nucleus]
8. ppargc1a [nucleus] -> [Mitochondrion organization and biogenesis] (dashed line)
9. sirt1 [nucleus] -> [Autophagy] (dashed line)
10. sirt1 [nucleus] -> [Lipid degeneration] (dashed line)
11. sirt1 [nucleus] -| rptor
12. sirt1 [nucleus] -> Alpha; Beta; Gamma (prkaa1:prkaa2:prkab1b:CABZ01083448.1:prkag1:prkag2b:prkag3b complex)
13. sirt1 [nucleus] -> [Mitochondrion organization and biogenesis] (dashed line)
14. rptor -> mtor:rptor:mlst8 complex
15. rptor -> [Autophagy] (dashed line)
16. mtor:rptor:mlst8 complex -> RPS6KB1
17. mtor:rptor:mlst8 complex -| [Autophagy] (dashed line)
18. mtor:rptor:mlst8 complex -> [Glycolysis] (dashed line)
19. RPS6KB1 -> [Ribosome biogenesis and assembly] (dashed line)
20. Alpha; Beta; Gamma (prkaa1:prkaa2:prkab1b:CABZ01083448.1:prkag1:prkag2b:prkag3b complex) -> [Autophagy] (dashed line)
21. Alpha; Beta; Gamma (prkaa1:prkaa2:prkab1b:CABZ01083448.1:prkag1:prkag2b:prkag3b complex) -> [Lipid degeneration]
22. Alpha; Beta; Gamma (prkaa1:prkaa2:prkab1b:CABZ01083448.1:prkag1:prkag2b:prkag3b complex) -> rptor
23. Alpha; Beta; Gamma (prkaa1:prkaa2:prkab1b:CABZ01083448.1:prkag1:prkag2b:prkag3b complex) -> ppargc1a [nucleus]
24. Alpha; Beta; Gamma (prkaa1:prkaa2:prkab1b:CABZ01083448.1:prkag1:prkag2b:prkag3b complex) -> sirt1 [nucleus]
25. Alpha; Beta; Gamma (prkaa1:prkaa2:prkab1b:CABZ01083448.1:prkag1:prkag2b:prkag3b complex) -> NAD+
26. NAD+ -> sirt1 [nucleus]
27. NAD+ -> mdh1aa
28. mdh1aa -> PMAIP1 [mitochondria]
29. mdh1aa -> [Apoptosis] (dashed line)
30. mdh1aa -> NAD+
31. mdh1aa -> Malate
32. mdh1aa -> Oxaloacetate
33. Malate -> Oxaloacetate
34. Oxaloacetate -> Malate

Gene products (16): sirt1, mtor, mapk3, pmaip1, mdh1aa, rptor, mlst8, prkaa1, prkaa2, prkab1b, CABZ01083448.1, prkag1, prkag2b, prkag3b, parp2, ppargc1a

Small molecules: Malate, Oxaloacetate, NAD+

Linked pathways: Mitochondrion organization and biogenesis; Lipid degeneration; Autophagy; Ribosome biogenesis and assembly; Glycolysis; Mitochondrial damage; Apoptosis
Diagram labels: Legend; Indirect regulation; Bold; Upregulated in AMD vs. normal; Italic; Downregulated in AMD vs. normal; mTORC1; Retinal pigment epithelial cell; AMPK; Nucleus
Notes on components:
- ppargc1a: "PGC1a" in source
References:
- Zhang M et al. (2020) Dysregulated metabolic pathways in age-related macular degeneration. Sci Rep. PMID 32051464